Organism: Mus musculus (translated from human by orthology)
Evidence: text mining, prediction, high-throughput screens or automatic expansion of pathway diagrams; not curated as such by hand

Text-mined or predicted regulation:
Transcription factors without a cited paper, each regulates transcription of [this gene product]: Cebpa, E2f1, Ets1, Fos, Gata2, Gata3, Hnf4a, Stat1, Tal1, Tfap2c [PAZAR, DoRothEA confidence D]; Kmt2b [ReMap, DoRothEA confidence D]

Target: Atp5mg
Identifier: Q9CPQ8
Protein name: ATP synthase F(0) complex subunit g, mitochondrial